EMBL GEMs Bordetella parapertussis Bpp5: Glycine and Serine Metabolism
Organism: Bordetella parapertussis Bpp5
6 reactions and 12 genes.
The model file names no subsystems; reactions are grouped by the subsystem or pathway that their identifiers have in BiGG, VMH, KEGG or MetaCyc, so a group may be only a fragment of its pathway.

- 3-Phospho-D-glycerate + NAD+ => 3-Phosphohydroxypyruvate + H+ + NADH in the cytosol. Phosphoglycerate dehydrogenase (EC 1.1.1.95), encoded by YP_006895273.1 or YP_006897506.1 or YP_006897815.1 or YP_006897948.1.
- 3-Phosphohydroxypyruvate + L-Glutamate => 2-Oxoglutarate + O-Phospho-L-serine in the cytosol. Phosphoserine transaminase (EC 2.6.1.52), encoded by YP_006895617.1.
- H2O + O-Phospho-L-serine => Phosphate + L-Serine in the cytosol. Phosphoserine phosphatase (L-serine) (EC 3.1.3.3), encoded by YP_006895044.1 or YP_006897141.1.
- L-Serine + 5,6,7,8-Tetrahydrofolate <=> Glycine + H2O + 5,10-Methylenetetrahydrofolate in the cytosol. Glycine hydroxymethyltransferase, reversible (EC 2.1.2.1), encoded by YP_006897698.1.
- Acetyl-CoA + Glycine <=> L-2-Amino-3-oxobutanoate + CoA in the cytosol. Glycine C-acetyltransferase (EC 2.3.1.37), no gene assigned.
- L-Serine => Ammonium + Pyruvate in the cytosol. L-serine deaminase (EC 4.3.1.19), encoded by YP_006896815.1 or YP_006897195.1 or YP_006897346.1 or YP_006897830.1.

Genes: YP_006897698.1, YP_006895273.1, YP_006897506.1, YP_006897815.1, YP_006897948.1, YP_006895617.1, YP_006895044.1, YP_006897141.1, YP_006896815.1, YP_006897195.1, YP_006897346.1, YP_006897830.1